Lipoprotein biosynthesis (diacylglyceryl transfer) in Companilactobacillus tucceti DSM 20183

Class: Protein modification. Proteins placed by automatic annotation (unreviewed entries).

Member: phosphatidylglycerol--prolipoprotein diacylglyceryl transferase (EC 2.5.1.145). Genes: lgt (FC72_GL001154, A0A0R1J6Y2)
  L-cysteinyl-[prolipoprotein] + a 1,2-diacyl-sn-glycero-3-phospho-(1'-sn-glycerol) = an S-1,2-diacyl-sn-glyceryl-L-cysteinyl-[prolipoprotein] + sn-glycerol 1-phosphate + H(+) [RHEA:56712]
